Pathway: Other glycan degradation - Subdoligranulum variabile
KEGG pathway svj00511
Organism: Subdoligranulum variabile (Prokaryotes > Bacteria > Clostridia > Subdoligranulum)
Projected from a reference pathway through KEGG orthologs, so not all of it need apply to this organism.
Class: Metabolism > Glycan biosynthesis and metabolism

[Genes]
* NQ490_00135: glycoside hydrolase family 2 protein [K01190; EC 3.2.1.23]
* NQ490_05295: beta-galactosidase [K01190; EC 3.2.1.23]
